L-tryptophan degradation via kynurenine pathway in Paenibacillus catalpae

Class: Amino-acid degradation. Proteins placed by automatic annotation (unreviewed entries).

Sub-pathway: L-kynurenine from L-tryptophan
Step 1 of 2: tryptophan 2,3-dioxygenase (EC 1.13.11.11). Genes: kynA (SAMN05216378_2693, A0A1I1YL41)
  L-tryptophan + O2 = N-formyl-L-kynurenine [RHEA:24536]
Step 2 of 2: arylformamidase (EC 3.5.1.9). Genes: kynB (SAMN05216378_2692, A0A1I1YL12)
  N-formyl-L-kynurenine + H2O = L-kynurenine + formate + H(+) [RHEA:13009]
